Photosynthesis > photophosphorylation > chlororespiration > NADH dehydrogenase-like (NDH) complex > subcomplex B > component PnsB1/NDF1
Zea mays, MapMan bin assignment (MapMan store resource 537)

Identifier: 1.1.8.1.3.1
Parent bin: Photosynthesis > photophosphorylation > chlororespiration > NADH dehydrogenase-like (NDH) complex > subcomplex B

Genes assigned to this bin (2):
- LOC103653300 (Photosynthetic NDH subunit of subcomplex B 1 chloroplastic)
- LOC100275158 (Photosynthetic NDH subunit of subcomplex B 1 chloroplastic)
